carotenoid cleavage

Organism: Zea mays HP301
Source: MaizeGDB_E2P2_HP301 E2P2 pathway table (computationally predicted pathway/genome database)

Identifier: PWY-6806
Synonyms: carotenoid degradation; apocarotenoid biosynthesis
Pathway class: Metabolic Clusters; Terpenoid Degradation
Evidence in the reference record: experimental
References: PMID 11316814, 19120446, 15342640

Summary (from the reference record of this pathway):
Carotenoid cleavage dioxygenases (CCD) catalyze the oxidative cleavage of C-C double-bonds in carotenoids forming apocarotenoids [PMID 16616608, 20670614]. Apocarotenoids is a diverse class of compounds that play important physiological roles. For example, vitamin A (retinol and retinal) is required for vision in animals, abscisic acid is required for seed development in plants, and many small volatile aroma compounds such as beta-ionone give the characteristic of fruits and flowers. Some CCDs recognize specific carotenoid substrates, whereas others act upon a broad range of substrates. Some cleave specific double bonds while others can cleave double bonds at different positions. So far the best characterized plant CCDs include CCD1, CCD4, CCD7, CCD8, ZCD and LCD. CCD1 and CCD4 have been isolated from a number of plant species [PMID 11316814, 19264332, 15584954, 19120446, 18611853]. They generally show promiscuity in choice of substrates. For example, the rice CCD1, like the Arabidopsis CCD1, cleaves both linear and cyclic carotenoids at the 9,10 and 9',10' positions. In addition, the rice CCD1 also cleaves 5',6' and 7',8' double bonds in combination with cleavage at the 9,10 double bond [PMID 19120446]. The Arabidopsis CCD7 catalyzes a specific asymmetric 9,10-cleavage of beta-carotene to produce beta-ionone (C13) and 10'-apo-beta-carotenal (C27) [PMID 15342640]. 10'-apo-beta-carotenal is further cleaved by CCD8 [PMID 15342640]. ZCD from Crocus sativus is a zeaxanthin-specific CCD that cleaves 7,8(7',8') double bonds [PMID 12509521]. LCD from Bixa orellana is a lycopene-specific CCD that recognizes 5,6(5',6') double bonds [PMID 12829782]. Besides CCDs, Nine-cis-epoxy-carotenoid dioxygenases (NCEDs) is another enzyme class that catalyzes the oxidative cleavage of carotenoids. They specifically cleave the 11,12(11',12') double bond of 9-cis-violaxanthin or 9-cis-neoxanthin which leads to the synthesis of abscisic acid in plants [PMID 11532178].

Steps:
1. β-carotene + dioxygen => all-trans-10'-apo-β-carotenal + β-ionone (EC 1.13.11.71; RXN-10741)
   no enzyme is linked to this step in the database
2. all-trans-10'-apo-β-carotenal + dioxygen => 13-apo-β-carotenone + (2E,4E,6E)-4-methylocta-2,4,6-trienedial (EC 1.13.11.70; RXN-12393)
   enzyme: all-trans-10'-apo-beta-carotenal 13,14-cleaving dioxygenase, encoded by Zm00027ab154960
3. all-trans-lycopene + 2 dioxygen => 4,9-dimethyldodeca-2,4,6,8,10-pentaene-1,12-dial + 2 pseudoionone (RXN-12394)
   no enzyme is linked to this step in the database
4. all-trans-lycopene + 2 dioxygen => 4,9,13-trimethyltetradeca-2,4,6,8,10,12-hexaene-1,14-dial + pseudoionone + geranial (RXN-12395)
   no enzyme is linked to this step in the database
5. all-trans-lycopene + 2 dioxygen => pseudoionone + 4,8,13-trimethylhexadeca-heptaenedial + sulcatone (RXN-12396)
   no enzyme is linked to this step in the database
6. zeaxanthin + 2 dioxygen => crocetin dialdehyde + 2 (3S)-3-hydroxycyclocitral (EC 1.14.99.42; RXN-8469)
   no enzyme is linked to this step in the database
7. all-trans-lycopene + 2 dioxygen => 2 sulcatone + bixin aldehyde (EC 1.13.12; RXN-8236)
   no enzyme is linked to this step in the database
8. violaxanthin + 2 dioxygen => 2 5,6-epoxy-3-hydroxy-9-apo-β-caroten-9-one + 4,9-dimethyldodeca-2,4,6,8,10-pentaene-1,12-dial (EC 1.13.11; RXN-7886)
   no enzyme is linked to this step in the database
9. zeaxanthin + 2 dioxygen => 2 3-hydroxy-β-ionone + 4,9-dimethyldodeca-2,4,6,8,10-pentaene-1,12-dial (EC 1.14.99; RXN-7885)
   no enzyme is linked to this step in the database
10. lutein + 2 dioxygen => 3-hydroxy-β-ionone + 3-hydroxy-9-apo-δ-caroten-9-one + 4,9-dimethyldodeca-2,4,6,8,10-pentaene-1,12-dial (EC 1.13.11; RXN-7884)
   no enzyme is linked to this step in the database
11. β-carotene + 2 dioxygen => 2 β-ionone + 4,9-dimethyldodeca-2,4,6,8,10-pentaene-1,12-dial (EC 1.13.11; RXN-7883)
   no enzyme is linked to this step in the database

Genes (1): Zm00027ab154960
